Lipopolysaccharide biosynthesis in Algoriphagus antarcticus

Class: Bacterial outer membrane biogenesis. Proteins placed by automatic annotation (unreviewed entries).

Member: 3-deoxy-8-phosphooctulonate synthase (EC 2.5.1.55). Genes: kdsA (C8N25_104190, A0A3E0E3Q5)
  D-arabinose 5-phosphate + phosphoenolpyruvate + H2O = 3-deoxy-alpha-D-manno-2-octulosonate-8-phosphate + phosphate [RHEA:14053]
